Glyoxylate cycle in Novosphingobium sediminicola

Class: Carbohydrate metabolism. Proteins placed by automatic annotation (unreviewed entries).

Sub-pathway: (S)-malate from isocitrate
Step 2 of 2: malate synthase (EC 2.3.3.9). Genes: glcB (GGR38_003858, A0A7W6G818)
  glyoxylate + acetyl-CoA + H2O = (S)-malate + CoA + H(+) [RHEA:18181]
